Organism: Pollutimonas harenae. Proteins placed by automatic annotation (unreviewed entries).

Sub-pathway: UDP-alpha-D-glucuronate from UDP-alpha-D-glucose
Step 1 of 1: UDP-glucose 6-dehydrogenase (EC 1.1.1.22). Genes: H0A62_14415 (A0A853H1F0)
  UDP-alpha-D-glucose + 2 NAD(+) + H2O = UDP-alpha-D-glucuronate + 2 NADH + 3 H(+) [RHEA:23596]

Pathway: UDP-alpha-D-glucuronate biosynthesis (nucleotide-sugar biosynthesis) in Pollutimonas harenae.
